# Protein homeostasis > ubiquitin-proteasome system > N-degron pathways > Ac/N-degron pathway

Organism: Acer truncatum
Source: MapMan bin assignment (PLAZA 5.0)

Protein homeostasis > ubiquitin-proteasome system > N-degron pathways > Ac/N-degron pathway > Doa10 E3 ubiquitin ligase complex (4):
Atru.chr5.2647, Atru.chr4.3016, Atru.chr5.2641, Atru.chr1.4160

Identifier: 19.2.1.1
Parent bin: Protein homeostasis > ubiquitin-proteasome system > N-degron pathways
Child terms with annotated genes: Protein homeostasis > ubiquitin-proteasome system > N-degron pathways > Ac/N-degron pathway > Doa10 E3 ubiquitin ligase complex (4)
